UMP biosynthesis via de novo pathway in Lachnospira multipara

Class: Pyrimidine metabolism. Proteins placed by automatic annotation (unreviewed entries).

Sub-pathway: (S)-dihydroorotate from bicarbonate
Step 1 of 3: carbamoyl-phosphate synthase (glutamine-hydrolyzing) (EC 6.3.5.5); glutaminase (EC 3.5.1.2). Genes: carA (SAMN05216537_1276, A0A1H5XD07)
  hydrogencarbonate + L-glutamine + 2 ATP + H2O = carbamoyl phosphate + L-glutamate + 2 ADP + phosphate + 2 H(+) [RHEA:18633]
  L-glutamine + H2O = L-glutamate + NH4(+) [RHEA:15889]
Step 1 of 3: carbamoyl-phosphate synthase (glutamine-hydrolyzing) (EC 6.3.5.5); carbamoyl-phosphate synthase (ammonia) (EC 6.3.4.16). Genes: SAMN05216537_12414 (A0A1H5XAH8), carB (SAMN05216537_1275, A0A1H5XDV9)
  hydrogencarbonate + L-glutamine + 2 ATP + H2O = carbamoyl phosphate + L-glutamate + 2 ADP + phosphate + 2 H(+) [RHEA:18633]
  hydrogencarbonate + NH4(+) + 2 ATP = carbamoyl phosphate + 2 ADP + phosphate + 2 H(+) [RHEA:18029]
Step 2 of 3: aspartate carbamoyltransferase (EC 2.1.3.2). Genes: pyrB (SAMN05216537_102150, A0A1H5SDB4)
  carbamoyl phosphate + L-aspartate = N-carbamoyl-L-aspartate + phosphate + H(+) [RHEA:20013]
Step 3 of 3: dihydroorotase (EC 3.5.2.3). Genes: pyrC (SAMN05216537_103229, A0A1H5T0N0), pyrC (SAMN05216537_11752, A0A1H5WQK2)
  (S)-dihydroorotate + H2O = N-carbamoyl-L-aspartate + H(+) [RHEA:24296]

Sub-pathway: orotate from (S)-dihydroorotate (NAD(+) route)
Step 1 of 1: dihydroorotate dehydrogenase (NAD(+)) (EC 1.3.1.14). Genes: pyrD (SAMN05216537_12121, A0A1H5X412)
  (S)-dihydroorotate + NAD(+) = orotate + NADH + H(+) [RHEA:13513]
  (S)-dihydroorotate + A = orotate + AH2 [RHEA:18073]

Sub-pathway: UMP from orotate
Step 1 of 2: orotate phosphoribosyltransferase (EC 2.4.2.10). Genes: pyrE (SAMN05216537_12119, A0A1H5X328)
  orotidine 5'-phosphate + diphosphate = orotate + 5-phospho-alpha-D-ribose 1-diphosphate [RHEA:10380]
Step 2 of 2: orotidine-5'-phosphate decarboxylase (EC 4.1.1.23). Genes: pyrF (SAMN05216537_104163, A0A1H5TIR1)
  orotidine 5'-phosphate + H(+) = UMP + CO2 [RHEA:11596]

Not placed at a step:
Other members. Genes: pyrK (SAMN05216537_12122, A0A1H5X3K4)
